Pathway: Carbon fixation pathways in prokaryotes - Natrinema zhouii
KEGG pathway nay00720
Organism: Natrinema zhouii (Prokaryotes > Archaea > Methanobacteriota > Natrinema)
Projected from a reference pathway through KEGG orthologs, so not all of it need apply to this organism.
Class: Metabolism > Energy metabolism

[Reductive citrate cycle (Arnon-Buchanan cycle) (module M00173, partly present)]
1) Acetyl-CoA => Pyruvate. 2 Reduced ferredoxin + Acetyl-CoA + CO2 + 2 H+ <=> 2 Oxidized ferredoxin + Pyruvate + CoA (R01196, EC 1.2.7.1, 1.2.7.11). Catalysed by pyruvate ferredoxin oxidoreductase alpha subunit: HYG81_16405; pyruvate ferredoxin oxidoreductase beta subunit: HYG81_16410; 2-oxoglutarate/2-oxoacid ferredoxin oxidoreductase subunit alpha: HYG81_02420; 2-oxoglutarate/2-oxoacid ferredoxin oxidoreductase subunit beta: HYG81_02415.
2) Pyruvate => Phosphoenolpyruvate. ATP + Pyruvate + H2O <=> AMP + Phosphoenolpyruvate + Orthophosphate (R00199, EC 2.7.9.2). Catalysed by pyruvate, water dikinase: ppsA (HYG81_17680).
3) Phosphoenolpyruvate => Oxaloacetate. Orthophosphate + Oxaloacetate <=> H2O + Phosphoenolpyruvate + CO2 (R00345, EC 4.1.1.31). Catalysed by phosphoenolpyruvate carboxylase: ppc (HYG81_02040).
4) Oxaloacetate => (S)-Malate. (S)-Malate + NAD+ <=> Oxaloacetate + NADH + H+ (R00342, EC 1.1.1.37). Catalysed by malate dehydrogenase: mdh (HYG81_10810).
5) (S)-Malate <=> Fumarate. (S)-Malate <=> Fumarate + H2O (R01082, EC 4.2.1.2). Catalysed by fumarate hydratase, class II: HYG81_18440.
6) Fumarate <=> Succinate. Quinone + Succinate <=> Hydroquinone + Fumarate (R02164, EC 1.3.5.1). Catalysed by succinate dehydrogenase flavoprotein subunit: HYG81_15320; succinate dehydrogenase iron-sulfur subunit: HYG81_15315, HYG81_19920; succinate dehydrogenase cytochrome b subunit: sdhC (HYG81_15305); succinate dehydrogenase membrane anchor subunit: HYG81_15310.
7) Succinate => Succinyl-CoA. ATP + Succinate + CoA <=> ADP + Orthophosphate + Succinyl-CoA (R00405, EC 6.2.1.5). Catalysed by succinyl-CoA synthetase alpha subunit: sucD (HYG81_00630); succinyl-CoA synthetase beta subunit: sucC (HYG81_00625).
8) Succinyl-CoA => 2-Oxoglutarate. 2 Reduced ferredoxin + Succinyl-CoA + CO2 + 2 H+ <=> 2 Oxidized ferredoxin + 2-Oxoglutarate + CoA (R01197, EC 1.2.7.11, 1.2.7.3). Catalysed by 2-oxoglutarate/2-oxoacid ferredoxin oxidoreductase subunit alpha: HYG81_02420; 2-oxoglutarate/2-oxoacid ferredoxin oxidoreductase subunit beta: HYG81_02415.
9) 2-Oxoglutarate => Isocitrate. Isocitrate + NADP+ <=> 2-Oxoglutarate + CO2 + NADPH + H+ (R00267, EC 1.1.1.42). Catalysed by isocitrate dehydrogenase: icd (HYG81_12695).
10) Isocitrate => cis-Aconitate. Isocitrate <=> cis-Aconitate + H2O (R01900, EC 4.2.1.3). Catalysed by aconitate hydratase: HYG81_08295, acnA (HYG81_14230).
11) cis-Aconitate => Citrate. Citrate <=> cis-Aconitate + H2O (R01325, EC 4.2.1.3). Catalysed by aconitate hydratase: HYG81_08295, acnA.
12) Citrate => (3S)-Citryl-CoA. Reaction R01322. No gene is listed for this step.
13) (3S)-Citryl-CoA => Oxaloacetate + Acetyl-CoA. Reaction R00354. No gene is listed for this step.

[Dicarboxylate-hydroxybutyrate cycle (module M00374, partly present)]
1) Acetyl-CoA => Pyruvate. Reaction R01196 (HYG81_16405, HYG81_16410, HYG81_02420, HYG81_02415), as in step 1 of module M00173.
2) Pyruvate => Phosphoenolpyruvate. Reaction R00199 (ppsA), as in step 2 of module M00173.
3) Phosphoenolpyruvate => Oxaloacetate. Reaction R00345 (ppc), as in step 3 of module M00173.
4) Oxaloacetate => (S)-Malate. Reaction R00342 (mdh), as in step 4 of module M00173.
5) (S)-Malate <=> Fumarate. Reaction R01082 (HYG81_18440), as in step 5 of module M00173.
6) Fumarate <=> Succinate. Reaction R02164 (HYG81_15320, HYG81_15315, HYG81_19920, sdhC, HYG81_15310), as in step 6 of module M00173.
7) Succinate => Succinyl-CoA. Reaction R00405 (sucD, sucC), as in step 7 of module M00173.
8) Succinyl-CoA => Succinate semialdehyde. Reaction R09280. No gene is listed for this step.
9) Succinate semialdehyde => 4-Hydroxybutanoic acid. Reaction R09281. No gene is listed for this step.
10) 4-Hydroxybutanoic acid => 4-Hydroxybutyryl-CoA. Reaction R09279. No gene is listed for this step.
11) 4-Hydroxybutyryl-CoA => Crotonoyl-CoA. Reaction R10782. No gene is listed for this step.
12) Crotonoyl-CoA => (S)-3-Hydroxybutanoyl-CoA. (S)-3-Hydroxybutanoyl-CoA <=> Crotonoyl-CoA + H2O (R03026, EC 4.2.1.17). Catalysed by enoyl-CoA hydratase / 3-hydroxyacyl-CoA dehydrogenase: HYG81_14900, HYG81_05855, HYG81_22775.
13) (S)-3-Hydroxybutanoyl-CoA => Acetoacetyl-CoA. (S)-3-Hydroxybutanoyl-CoA + NAD+ <=> Acetoacetyl-CoA + NADH + H+ (R01975, EC 1.1.1.35). Catalysed by enoyl-CoA hydratase / 3-hydroxyacyl-CoA dehydrogenase: HYG81_14900, HYG81_05855, HYG81_22775.
14) Acetoacetyl-CoA => Acetyl-CoA. 2 Acetyl-CoA <=> CoA + Acetoacetyl-CoA (R00238, EC 2.3.1.9). Catalysed by acetyl-CoA C-acetyltransferase: HYG81_14350, HYG81_22770, HYG81_22985, HYG81_24715, HYG81_06680, HYG81_16830, HYG81_22550, HYG81_23665.

[Further reactions]
3-Hydroxypropanoate => 3-Hydroxypropionyl-CoA. 3-Hydroxypropionyl-CoA + Diphosphate + AMP <=> 3-Hydroxypropanoate + CoA + ATP (R09286, EC 6.2.1.36). Catalysed by acrylyl-CoA reductase (NADPH) / 3-hydroxypropionyl-CoA dehydratase / 3-hydroxypropionyl-CoA synthetase: HYG81_22555.
3-Hydroxypropionyl-CoA => Propenoyl-CoA. 3-Hydroxypropionyl-CoA <=> Propenoyl-CoA + H2O (R03045, EC 4.2.1.116). Catalysed by acrylyl-CoA reductase (NADPH) / 3-hydroxypropionyl-CoA dehydratase / 3-hydroxypropionyl-CoA synthetase: HYG81_22555.
Propenoyl-CoA => Propanoyl-CoA. Propanoyl-CoA + NADP+ <=> Propenoyl-CoA + NADPH + H+ (R00919, EC 1.3.1.84). Catalysed by acrylyl-CoA reductase (NADPH) / 3-hydroxypropionyl-CoA dehydratase / 3-hydroxypropionyl-CoA synthetase: HYG81_22555.
(S)-Methylmalonyl-CoA => (R)-Methylmalonyl-CoA. (R)-Methylmalonyl-CoA <=> (S)-Methylmalonyl-CoA (R02765, EC 5.1.99.1). Catalysed by methylmalonyl-CoA/ethylmalonyl-CoA epimerase: HYG81_24775, mce (HYG81_02440).
(R)-Methylmalonyl-CoA <=> Succinyl-CoA (R00833, EC 5.4.99.2). Catalysed by methylmalonyl-CoA mutase, N-terminal domain: HYG81_17130, HYG81_22575, HYG81_23685, HYG81_02455; methylmalonyl-CoA mutase, C-terminal domain: HYG81_16855, HYG81_22580.
L-erythro-3-Methylmalyl-CoA => 2-Methylfumaryl-CoA. L-erythro-3-Methylmalyl-CoA <=> 2-Methylfumaryl-CoA + H2O (R05076, EC 4.2.1.148). Catalysed by 2-methylfumaryl-CoA hydratase: HYG81_14695.
10-Formyltetrahydrofolate => 5,10-Methenyltetrahydrofolate. 5,10-Methenyltetrahydrofolate + H2O <=> 10-Formyltetrahydrofolate + H+ (R01655, EC 3.5.4.9). Catalysed by methylenetetrahydrofolate dehydrogenase (NADP+) / methenyltetrahydrofolate cyclohydrolase: folD (HYG81_14285).
5,10-Methenyltetrahydrofolate => 5,10-Methylenetetrahydrofolate. 5,10-Methylenetetrahydrofolate + NADP+ <=> 5,10-Methenyltetrahydrofolate + NADPH (R01220, EC 1.5.1.5). Catalysed by methylenetetrahydrofolate dehydrogenase (NADP+) / methenyltetrahydrofolate cyclohydrolase: folD.
Acetate => Acetyl-CoA. ATP + Acetate + CoA <=> AMP + Diphosphate + Acetyl-CoA (R00235, EC 6.2.1.1). Catalysed by acetyl-CoA synthetase: acs (HYG81_15555), acs (HYG81_15565), HYG81_17580, HYG81_20885, HYG81_23680, HYG81_25075, HYG81_00730.
